Organism: Kluyveromyces lactis NRRL Y-1140. Proteins placed by automatic annotation (unreviewed entries).

Sub-pathway: L-tryptophan from chorismate
Step 4 of 5: indole-3-glycerol-phosphate synthase (EC 4.1.1.48); anthranilate synthase (EC 4.1.3.27). Genes: KLLA0_B14366g (Q6CV69)
  1-(2-carboxyphenylamino)-1-deoxy-D-ribulose 5-phosphate + H(+) = (1S,2R)-1-C-(indol-3-yl)glycerol 3-phosphate + CO2 + H2O [RHEA:23476]
  chorismate + L-glutamine = anthranilate + pyruvate + L-glutamate + H(+) [RHEA:21732]
Step 5 of 5: tryptophan synthase (EC 4.2.1.20). Genes: KLLA0_E10649g (Q6CNQ8)
  (1S,2R)-1-C-(indol-3-yl)glycerol 3-phosphate + L-serine = D-glyceraldehyde 3-phosphate + L-tryptophan + H2O [RHEA:10532]

Not placed at a step:
Other members. Genes: KLLA0_E19999g (Q6CMI3)

Pathway: L-tryptophan biosynthesis (amino-acid biosynthesis) in Kluyveromyces lactis NRRL Y-1140.
